# Protein homeostasis > ubiquitin-proteasome system > 26S proteasome > 19S regulatory particle > lid subcomplex

Organism: Lotus japonicus
Source: MapMan bin assignment (MapMan store resource 543)

Protein homeostasis > ubiquitin-proteasome system > 26S proteasome > 19S regulatory particle > lid subcomplex > regulatory component RPN3 (1):
lotjagi1g1v0431400

Protein homeostasis > ubiquitin-proteasome system > 26S proteasome > 19S regulatory particle > lid subcomplex > regulatory component RPN5 (1):
lotjagi4g1v0405800

Protein homeostasis > ubiquitin-proteasome system > 26S proteasome > 19S regulatory particle > lid subcomplex > regulatory component RPN6 (2):
- lotjagi1g1v0397800
- lotjagi1g1v0485700

Protein homeostasis > ubiquitin-proteasome system > 26S proteasome > 19S regulatory particle > lid subcomplex > regulatory component RPN7 (2):
lotjagi4g1v0224400 lotjagi5g1v0017400

Protein homeostasis > ubiquitin-proteasome system > 26S proteasome > 19S regulatory particle > lid subcomplex > regulatory component RPN8 (2):
- lotjagi1g1v0080300
- lotjagi6g1v0070800

Protein homeostasis > ubiquitin-proteasome system > 26S proteasome > 19S regulatory particle > lid subcomplex > regulatory component RPN9 (1):
lotjagi2g1v0339600

Protein homeostasis > ubiquitin-proteasome system > 26S proteasome > 19S regulatory particle > lid subcomplex > regulatory component RPN11 (2):
- lotjagi5g1v0025800
- lotjagi6g1v0316900

Protein homeostasis > ubiquitin-proteasome system > 26S proteasome > 19S regulatory particle > lid subcomplex > regulatory component RPN12 (2):
- lotjagi3g1v0466400
- lotjagi4g1v0025800

Identifier: 19.2.5.2.2
Parent bin: Protein homeostasis > ubiquitin-proteasome system > 26S proteasome > 19S regulatory particle
Child terms with annotated genes: Protein homeostasis > ubiquitin-proteasome system > 26S proteasome > 19S regulatory particle > lid subcomplex > regulatory component RPN3 (1); Protein homeostasis > ubiquitin-proteasome system > 26S proteasome > 19S regulatory particle > lid subcomplex > regulatory component RPN5 (1); Protein homeostasis > ubiquitin-proteasome system > 26S proteasome > 19S regulatory particle > lid subcomplex > regulatory component RPN6 (2); Protein homeostasis > ubiquitin-proteasome system > 26S proteasome > 19S regulatory particle > lid subcomplex > regulatory component RPN7 (2); Protein homeostasis > ubiquitin-proteasome system > 26S proteasome > 19S regulatory particle > lid subcomplex > regulatory component RPN8 (2); Protein homeostasis > ubiquitin-proteasome system > 26S proteasome > 19S regulatory particle > lid subcomplex > regulatory component RPN9 (1); Protein homeostasis > ubiquitin-proteasome system > 26S proteasome > 19S regulatory particle > lid subcomplex > regulatory component RPN11 (2); Protein homeostasis > ubiquitin-proteasome system > 26S proteasome > 19S regulatory particle > lid subcomplex > regulatory component RPN12 (2)
